L-valine biosynthesis in Bifidobacterium jacchi

Class: Amino-acid biosynthesis. Proteins placed by automatic annotation (unreviewed entries).

Sub-pathway: L-valine from pyruvate
Step 1 of 4: acetolactate synthase (EC 2.2.1.6). Genes: EHS19_08665 (A0A5N5REY0), ilvN (EHS19_08670, A0A5N5REY1)
  2 pyruvate + H(+) = (2S)-2-acetolactate + CO2 [RHEA:25249]
Step 2 of 4: ketol-acid reductoisomerase (NADP(+)) (EC 1.1.1.86); ketol-acid reductoisomerase [NAD(P)(+)] (EC 1.1.1.383). Genes: ilvC (EHS19_03120, A0A5N5RKW8)
  (2R)-2,3-dihydroxy-3-methylbutanoate + NADP(+) = (2S)-2-acetolactate + NADPH + H(+) [RHEA:22068]
  (2R,3R)-2,3-dihydroxy-3-methylpentanoate + NADP(+) = (S)-2-ethyl-2-hydroxy-3-oxobutanoate + NADPH + H(+) [RHEA:13493]
Step 3 of 4: dihydroxy-acid dehydratase (EC 4.2.1.9). Genes: ilvD (EHS19_06180, A0A5N5RHY7)
  (2R,3R)-2,3-dihydroxy-3-methylpentanoate = (S)-3-methyl-2-oxopentanoate + H2O [RHEA:27694]
  (2R)-2,3-dihydroxy-3-methylbutanoate = 3-methyl-2-oxobutanoate + H2O [RHEA:24809]
Step 4 of 4: branched-chain-amino-acid transaminase (EC 2.6.1.42). Genes: EHS19_07585 (A0A5N5RGJ9)
  L-leucine + 2-oxoglutarate = 4-methyl-2-oxopentanoate + L-glutamate [RHEA:18321]
  L-valine + 2-oxoglutarate = 3-methyl-2-oxobutanoate + L-glutamate [RHEA:24813]
  L-isoleucine + 2-oxoglutarate = (S)-3-methyl-2-oxopentanoate + L-glutamate [RHEA:24801]
